L-proline degradation into L-glutamate in Achromobacter kerstersii

Class: Amino-acid degradation. Proteins placed by automatic annotation (unreviewed entries).

Sub-pathway: L-glutamate from L-proline
Step 2 of 2: L-glutamate gamma-semialdehyde dehydrogenase (EC 1.2.1.88); proline dehydrogenase (EC 1.5.5.2). Genes: putA (LMG3441_01662, A0A6S7ABA5)
  L-glutamate 5-semialdehyde + NAD(+) + H2O = L-glutamate + NADH + 2 H(+) [RHEA:30235]
  L-proline + a quinone = (S)-1-pyrroline-5-carboxylate + a quinol + H(+) [RHEA:23784]
